Pathway: Fatty acid elongation - Bubalus kerabau (carabao)
KEGG pathway bke00062
Organism: Bubalus kerabau (carabao) (Eukaryotes > Animals > Mammals > Artiodactyla)
Projected from a reference pathway through KEGG orthologs, so not all of it need apply to this organism.
Only part of this genome's gene assignments is listed here.
Class: Metabolism > Lipid metabolism

[Fatty acid elongation in mitochondria (module M00085, complete in this genome)]
Step 1: Acyl-CoA + Acetyl-CoA => 3-Oxoacyl-CoA. Acyl-CoA + Acetyl-CoA <=> CoA + 3-Oxoacyl-CoA (R00391, EC 2.3.1.16). Catalysed by acetyl-CoA acyltransferase 2: ACAA2 (129635989); acetyl-CoA acyltransferase: HADHB (129623378).
Step 2: 3-Oxoacyl-CoA <=> (3S)-3-Hydroxyacyl-CoA. (3S)-3-Hydroxyacyl-CoA + NAD+ <=> 3-Oxoacyl-CoA + NADH + H+ (R01778, EC 1.1.1.211, 1.1.1.35). Catalysed by 3-hydroxyacyl-CoA dehydrogenase: HADH (129657583); enoyl-CoA hydratase / long-chain 3-hydroxyacyl-CoA dehydrogenase: HADHA (129623377).
Step 3: (3S)-3-Hydroxyacyl-CoA <=> trans-2,3-Dehydroacyl-CoA. (3S)-3-Hydroxyacyl-CoA <=> trans-2,3-Dehydroacyl-CoA + H2O (R02685, EC 4.2.1.17). Catalysed by enoyl-CoA hydratase: ECHS1 (129636691); enoyl-CoA hydratase / long-chain 3-hydroxyacyl-CoA dehydrogenase: HADHA.
Step 4: trans-2,3-Dehydroacyl-CoA => Acyl-CoA. Acyl-CoA + NADP+ <=> trans-2,3-Dehydroacyl-CoA + NADPH + H+ (R07162, EC 1.3.1.38). Catalysed by mitochondrial enoyl-[acyl-carrier protein] reductase / trans-2-enoyl-CoA reductase: MECR (129646940).
Step 5: From the substrate of step 1: Butanoyl-CoA + Acetyl-CoA => 3-Oxohexanoyl-CoA. Acetyl-CoA + Butanoyl-CoA <=> CoA + 3-Oxohexanoyl-CoA (R01177, EC 2.3.1.16). Catalysed by acetyl-CoA acyltransferase 2: ACAA2; acetyl-CoA acyltransferase: HADHB.
Step 6: 3-Oxohexanoyl-CoA <=> (S)-Hydroxyhexanoyl-CoA. (S)-Hydroxyhexanoyl-CoA + NAD+ <=> 3-Oxohexanoyl-CoA + NADH + H+ (R04748, EC 1.1.1.211, 1.1.1.35). Catalysed by 3-hydroxyacyl-CoA dehydrogenase: HADH; enoyl-CoA hydratase / long-chain 3-hydroxyacyl-CoA dehydrogenase: HADHA.
Step 7: (S)-Hydroxyhexanoyl-CoA <=> trans-Hex-2-enoyl-CoA. (S)-Hydroxyhexanoyl-CoA <=> trans-Hex-2-enoyl-CoA + H2O (R04749, EC 4.2.1.17). Catalysed by enoyl-CoA hydratase: ECHS1; enoyl-CoA hydratase / long-chain 3-hydroxyacyl-CoA dehydrogenase: HADHA.
Step 8: trans-Hex-2-enoyl-CoA => Hexanoyl-CoA. trans-Hex-2-enoyl-CoA + NADPH + H+ <=> Hexanoyl-CoA + NADP+ (R06985, EC 1.3.1.38). Catalysed by mitochondrial enoyl-[acyl-carrier protein] reductase / trans-2-enoyl-CoA reductase: MECR.
Step 9: Hexanoyl-CoA + Acetyl-CoA => 3-Oxooctanoyl-CoA. Hexanoyl-CoA + Acetyl-CoA <=> CoA + 3-Oxooctanoyl-CoA (R04747, EC 2.3.1.16). Catalysed by acetyl-CoA acyltransferase 2: ACAA2; acetyl-CoA acyltransferase: HADHB.
Step 10: 3-Oxooctanoyl-CoA <=> (S)-3-Hydroxyoctanoyl-CoA. (S)-3-Hydroxyoctanoyl-CoA + NAD+ <=> 3-Oxooctanoyl-CoA + NADH + H+ (R04745, EC 1.1.1.211, 1.1.1.35). Catalysed by 3-hydroxyacyl-CoA dehydrogenase: HADH; enoyl-CoA hydratase / long-chain 3-hydroxyacyl-CoA dehydrogenase: HADHA.
Step 11: (S)-3-Hydroxyoctanoyl-CoA <=> trans-Oct-2-enoyl-CoA. (S)-3-Hydroxyoctanoyl-CoA <=> trans-Oct-2-enoyl-CoA + H2O (R04746, EC 4.2.1.17). Catalysed by enoyl-CoA hydratase: ECHS1; enoyl-CoA hydratase / long-chain 3-hydroxyacyl-CoA dehydrogenase: HADHA.
Step 12: trans-Oct-2-enoyl-CoA => Octanoyl-CoA. Octanoyl-CoA + NADP+ <=> trans-Oct-2-enoyl-CoA + NADPH + H+ (R03776, EC 1.3.1.38). Catalysed by mitochondrial enoyl-[acyl-carrier protein] reductase / trans-2-enoyl-CoA reductase: MECR.
Step 13: Octanoyl-CoA + Acetyl-CoA => 3-Oxodecanoyl-CoA. Octanoyl-CoA + Acetyl-CoA <=> CoA + 3-Oxodecanoyl-CoA (R03778, EC 2.3.1.16). Catalysed by acetyl-CoA acyltransferase 2: ACAA2; acetyl-CoA acyltransferase: HADHB.
Step 14: 3-Oxodecanoyl-CoA <=> (S)-Hydroxydecanoyl-CoA. (S)-Hydroxydecanoyl-CoA + NAD+ <=> 3-Oxodecanoyl-CoA + NADH + H+ (R04743, EC 1.1.1.211, 1.1.1.35). Catalysed by 3-hydroxyacyl-CoA dehydrogenase: HADH; enoyl-CoA hydratase / long-chain 3-hydroxyacyl-CoA dehydrogenase: HADHA.
Step 15: (S)-Hydroxydecanoyl-CoA <=> trans-Dec-2-enoyl-CoA. (S)-Hydroxydecanoyl-CoA <=> trans-Dec-2-enoyl-CoA + H2O (R04744, EC 4.2.1.17). Catalysed by enoyl-CoA hydratase: ECHS1; enoyl-CoA hydratase / long-chain 3-hydroxyacyl-CoA dehydrogenase: HADHA.
Step 16: trans-Dec-2-enoyl-CoA => Decanoyl-CoA. Decanoyl-CoA + NADP+ <=> trans-Dec-2-enoyl-CoA + NADPH + H+ (R04753, EC 1.3.1.38). Catalysed by mitochondrial enoyl-[acyl-carrier protein] reductase / trans-2-enoyl-CoA reductase: MECR.
Step 17: Decanoyl-CoA + Acetyl-CoA => 3-Oxododecanoyl-CoA. Decanoyl-CoA + Acetyl-CoA <=> CoA + 3-Oxododecanoyl-CoA (R04742, EC 2.3.1.16). Catalysed by acetyl-CoA acyltransferase 2: ACAA2; acetyl-CoA acyltransferase: HADHB.
Step 18: 3-Oxododecanoyl-CoA <=> (S)-3-Hydroxydodecanoyl-CoA. (S)-3-Hydroxydodecanoyl-CoA + NAD+ <=> 3-Oxododecanoyl-CoA + NADH + H+ (R04741, EC 1.1.1.211, 1.1.1.35). Catalysed by 3-hydroxyacyl-CoA dehydrogenase: HADH; enoyl-CoA hydratase / long-chain 3-hydroxyacyl-CoA dehydrogenase: HADHA.
Step 19: (S)-3-Hydroxydodecanoyl-CoA <=> 2-trans-Dodecenoyl-CoA. (S)-3-Hydroxydodecanoyl-CoA <=> 2-trans-Dodecenoyl-CoA + H2O (R04170, EC 4.2.1.17). Catalysed by enoyl-CoA hydratase: ECHS1; enoyl-CoA hydratase / long-chain 3-hydroxyacyl-CoA dehydrogenase: HADHA.
Step 20: 2-trans-Dodecenoyl-CoA => Lauroyl-CoA. Lauroyl-CoA + NADP+ <=> 2-trans-Dodecenoyl-CoA + NADPH + H+ (R03856, EC 1.3.1.38). Catalysed by mitochondrial enoyl-[acyl-carrier protein] reductase / trans-2-enoyl-CoA reductase: MECR.
Step 21: Lauroyl-CoA + Acetyl-CoA => 3-Oxotetradecanoyl-CoA. Lauroyl-CoA + Acetyl-CoA <=> CoA + 3-Oxotetradecanoyl-CoA (R03858, EC 2.3.1.16). Catalysed by acetyl-CoA acyltransferase 2: ACAA2; acetyl-CoA acyltransferase: HADHB.
Step 22: 3-Oxotetradecanoyl-CoA <=> (S)-3-Hydroxytetradecanoyl-CoA. (S)-3-Hydroxytetradecanoyl-CoA + NAD+ <=> 3-Oxotetradecanoyl-CoA + NADH (R04739, EC 1.1.1.211, 1.1.1.35). Catalysed by 3-hydroxyacyl-CoA dehydrogenase: HADH; enoyl-CoA hydratase / long-chain 3-hydroxyacyl-CoA dehydrogenase: HADHA.
Step 23: (S)-3-Hydroxytetradecanoyl-CoA <=> trans-Tetradec-2-enoyl-CoA. (S)-3-Hydroxytetradecanoyl-CoA <=> trans-Tetradec-2-enoyl-CoA + H2O (R04740, EC 4.2.1.17). Catalysed by enoyl-CoA hydratase: ECHS1; enoyl-CoA hydratase / long-chain 3-hydroxyacyl-CoA dehydrogenase: HADHA.
Step 24: trans-Tetradec-2-enoyl-CoA => Tetradecanoyl-CoA. Tetradecanoyl-CoA + NADP+ <=> trans-Tetradec-2-enoyl-CoA + NADPH + H+ (R03989, EC 1.3.1.38). Catalysed by mitochondrial enoyl-[acyl-carrier protein] reductase / trans-2-enoyl-CoA reductase: MECR.
Step 25: Tetradecanoyl-CoA + Acetyl-CoA => 3-Oxopalmitoyl-CoA. Tetradecanoyl-CoA + Acetyl-CoA <=> CoA + 3-Oxopalmitoyl-CoA (R03991, EC 2.3.1.16). Catalysed by acetyl-CoA acyltransferase 2: ACAA2; acetyl-CoA acyltransferase: HADHB.
Step 26: 3-Oxopalmitoyl-CoA <=> (S)-3-Hydroxyhexadecanoyl-CoA. (S)-3-Hydroxyhexadecanoyl-CoA + NAD+ <=> 3-Oxopalmitoyl-CoA + NADH + H+ (R04737, EC 1.1.1.211, 1.1.1.35). Catalysed by 3-hydroxyacyl-CoA dehydrogenase: HADH; enoyl-CoA hydratase / long-chain 3-hydroxyacyl-CoA dehydrogenase: HADHA.
Step 27: (S)-3-Hydroxyhexadecanoyl-CoA <=> trans-Hexadec-2-enoyl-CoA. (S)-3-Hydroxyhexadecanoyl-CoA <=> trans-Hexadec-2-enoyl-CoA + H2O (R04738, EC 4.2.1.17). Catalysed by enoyl-CoA hydratase: ECHS1; enoyl-CoA hydratase / long-chain 3-hydroxyacyl-CoA dehydrogenase: HADHA.
Step 28: trans-Hexadec-2-enoyl-CoA => Palmitoyl-CoA. Palmitoyl-CoA + NADP+ <=> trans-Hexadec-2-enoyl-CoA + NADPH + H+ (R01278, EC 1.3.1.38). Catalysed by mitochondrial enoyl-[acyl-carrier protein] reductase / trans-2-enoyl-CoA reductase: MECR.

[Further reactions]
* Palmitoyl-CoA => Hexadecanoic acid. Palmitoyl-CoA + H2O <=> CoA + Hexadecanoic acid (R01274, EC 3.1.2.2, 3.1.2.22). Catalysed by acyl-coenzyme A thioesterase 1/2/4: 129620662, 129621776; palmitoyl-protein thioesterase: PPT2 (129645775), PPT1 (129655632); acyl-coenzyme A thioesterase 7: ACOT7 (129653112).
* Malonyl-CoA + Very-long-chain acyl-CoA => Very-long-chain 3-oxoacyl-CoA. Very-long-chain acyl-CoA + Malonyl-CoA <=> Very-long-chain 3-oxoacyl-CoA + CO2 + CoA (R10825, EC 2.3.1.199). Catalysed by elongation of very long chain fatty acids protein 6: ELOVL6 (129657612); elongation of very long chain fatty acids protein 5: ELOVL5 (129645795); elongation of very long chain fatty acids protein 4: ELOVL4 (129619657), 129653542; elongation of very long chain fatty acids protein 7: ELOVL7 (129633279).
* Very-long-chain 3-oxoacyl-CoA => Very-long-chain (3R)-3-hydroxyacyl-CoA. Very-long-chain (3R)-3-hydroxyacyl-CoA + NADP+ <=> Very-long-chain 3-oxoacyl-CoA + NADPH + H+ (R10826, EC 1.1.1.330). Catalysed by 17beta-estradiol 17-dehydrogenase / very-long-chain 3-oxoacyl-CoA reductase: HSD17B12 (129629344), 129631700.
* Very-long-chain (3R)-3-hydroxyacyl-CoA => Very-long-chain trans-2,3-dehydroacyl-CoA. Very-long-chain (3R)-3-hydroxyacyl-CoA <=> Very-long-chain trans-2,3-dehydroacyl-CoA + H2O (R10827, EC 4.2.1.134). Catalysed by very-long-chain (3R)-3-hydroxyacyl-CoA dehydratase: HACD3 (129620909), HACD1 (129625493), HACD2 (129643625), HACD4 (129649939).
* Very-long-chain trans-2,3-dehydroacyl-CoA => Long-chain acyl-CoA. Very-long-chain acyl-CoA + NADP+ <=> Very-long-chain trans-2,3-dehydroacyl-CoA + NADPH + H+ (R10828, EC 1.3.1.93). Catalysed by very-long-chain enoyl-CoA reductase: TECR (129624678).
* Long-chain acyl-CoA => Long-chain fatty acid. Long-chain acyl-CoA + H2O <=> Long-chain fatty acid + CoA (R09450, EC 3.1.2.2). Catalysed by acyl-coenzyme A thioesterase 1/2/4: 129620662, 129621776; acyl-coenzyme A thioesterase THEM4: THEM4 (129654732); acyl-coenzyme A thioesterase 7: ACOT7; acyl-coenzyme A thioesterase THEM5: THEM5 (129656048); acyl-coenzyme A thioesterase MBLAC2: MBLAC2 (129639304).

[Modules complete in this genome]
* Fatty acid elongation in endoplasmic reticulum (M00415)
* Fatty acid elongation in mitochondria (M00085)
